IMP biosynthesis via salvage pathway in Extibacter muris

Class: Purine metabolism. Proteins placed by automatic annotation (unreviewed entries).

Sub-pathway: IMP from hypoxanthine
Step 1 of 1: hypoxanthine phosphoribosyltransferase (EC 2.4.2.8). Genes: hpt (E1963_17920, A0A4R4FAG6)
  IMP + diphosphate = hypoxanthine + 5-phospho-alpha-D-ribose 1-diphosphate [RHEA:17973]
  GMP + diphosphate = guanine + 5-phospho-alpha-D-ribose 1-diphosphate [RHEA:25424]
